Transferases: transferring phosphorus-containing groups (EC 2.7) in the metabolic network rhea_FRATT of Francisella tularensis subsp. tularensis (strain SCHU S4 / Schu 4)

- NAD(+) kinase: ADP + NADP(+) + H(+) <=> NAD(+) + ATP [generic compartment 1]. Genes: FTT_1432c. EC 2.7.1.23
- pantothenate kinase: ADP + H(+) + (R)-4'-phosphopantothenate <=> ATP + (R)-pantothenate [generic compartment 1]. Genes: FTT_0112 or FTT_1392. EC 2.7.1.33
- shikimate kinase: ADP + 3-phosphoshikimate + H(+) <=> ATP + shikimate [generic compartment 1]. Genes: FTT_1155c. EC 2.7.1.71
- thymidine kinase: ADP + H(+) + dTMP <=> ATP + thymidine [generic compartment 1]. Genes: FTT_0621. EC 2.7.1.21
- 4-(cytidine 5'-diphospho)-2-C-methyl-D-erythritol kinase: ADP + 4-CDP-2-C-methyl-D-erythritol 2-phosphate + H(+) <=> ATP + 4-CDP-2-C-methyl-D-erythritol [generic compartment 1]. Genes: FTT_0271. EC 2.7.1.148
- tRNA nucleotidyltransferase: tRNA(n) + a ribonucleoside 5'-diphosphate <=> tRNA(n+1) + phosphate [generic compartment 1]. Genes: FTT_0858. EC 2.7.7.56
- CCA tRNA nucleotidyltransferase: a tRNA precursor + 2 CTP + ATP <=> a tRNA with a 3' CCA end + 3 diphosphate [generic compartment 1]. Genes: FTT_0108c. EC 2.7.7.72
- nucleoside-diphosphate kinase: ADP + a ribonucleoside 5'-triphosphate <=> ATP + a ribonucleoside 5'-diphosphate [generic compartment 1]. Genes: FTT_0373c. EC 2.7.4.6
- DNA-directed RNA polymerase: RNA(n) + a ribonucleoside 5'-triphosphate <=> diphosphate + RNA(n+1) [generic compartment 1]. Genes: FTT_0350 or FTT_1442c or FTT_0144 or FTT_0145 or FTT_0703. EC 2.7.7.6
- polyribonucleotide nucleotidyltransferase: RNA(n) + a ribonucleoside 5'-diphosphate <=> RNA(n+1) + phosphate [generic compartment 1]. Genes: FTT_0699. EC 2.7.7.8
- 3-deoxy-manno-octulosonate cytidylyltransferase: CTP + 3-deoxy-alpha-D-manno-oct-2-ulosonate <=> diphosphate + CMP-3-deoxy-beta-D-manno-octulosonate [generic compartment 1]. Genes: FTT_1478c. EC 2.7.7.38
- nucleoside-diphosphate kinase: ADP + a 2'-deoxyribonucleoside 5'-triphosphate <=> ATP + a 2'-deoxyribonucleoside 5'-diphosphate [generic compartment 1]. Genes: FTT_0373c. EC 2.7.4.6
- guanylate kinase: GMP + ATP <=> GDP + ADP [generic compartment 1]. Genes: FTT_1470c. EC 2.7.4.8
- sulfate adenylyltransferase: adenosine 5'-phosphosulfate + diphosphate <=> ATP + H(+) + sulfate [generic compartment 1]. Genes: FTT_1050c. EC 2.7.7.4
- UMP kinase: UDP + ADP <=> UMP + ATP [generic compartment 1]. Genes: FTT_0315. EC 2.7.4.22
- pantetheine-phosphate adenylyltransferase: 3'-dephospho-CoA + diphosphate <=> ATP + H(+) + (R)-4'-phosphopantetheine [generic compartment 1]. Genes: FTT_0581. EC 2.7.7.3
- dephospho-CoA kinase: 3'-dephospho-CoA + ATP <=> ADP + CoA + H(+) [generic compartment 1]. Genes: FTT_1487. EC 2.7.1.24
- phosphoglycerate kinase: (2R)-3-phospho-glyceroyl phosphate + ADP <=> ATP + (2R)-3-phosphoglycerate [generic compartment 1]. Genes: FTT_1367c. EC 2.7.2.3
- glycerol kinase: ADP + sn-glycerol 3-phosphate + H(+) <=> ATP + glycerol [generic compartment 1]. Genes: FTT_0130. EC 2.7.1.30
- UDP-N-acetylglucosamine diphosphorylase: UTP + N-acetyl-alpha-D-glucosamine 1-phosphate + H(+) <=> diphosphate + UDP-N-acetyl-alpha-D-glucosamine [generic compartment 1]. Genes: FTT_0387. EC 2.7.7.23
- phospho-N-acetylmuramoyl-pentapeptide-transferase: UMP + di-trans,octa-cis-undecaprenyl diphospho-N-acetyl-alpha-D-muramoyl-L-alanyl-D-glutamyl-meso-2,6-diaminopimeloyl-D-alanyl-D-alanine <=> di-trans,octa-cis-undecaprenyl phosphate + UDP-N-acetyl-alpha-D-muramoyl-L-alanyl-gamma-D-glutamyl-meso-2,6-diaminopimeloyl-D-alanyl-D-alanine [generic compartment 1]. Genes: FTT_0450. EC 2.7.8.13
- tetraacyldisaccharide 4'-kinase: ADP + a lipid IVA <=> a lipid A disaccharide + ATP [generic compartment 1]. Genes: FTT_0110. EC 2.7.1.130
- adenylate kinase: 2 ADP <=> AMP + ATP [generic compartment 1]. Genes: FTT_1161. EC 2.7.4.3
- dTMP kinase: ADP + dTDP <=> ATP + dTMP [generic compartment 1]. Genes: FTT_0117. EC 2.7.4.9
